One subsystem of Gut microbiome atlas model msp_0525, a genome-scale metabolic model of unclassified Muribaculaceae (metagenomic species pangenome msp_0525): 3 reactions.
The model file names no subsystems; reactions are grouped by the subsystem or pathway that their identifiers have in BiGG, VMH, KEGG or MetaCyc, so a group may be only a fragment of its pathway.

- 2-Oxoglutarate + L-Phenylalanine <-> L-Glutamate + Phenylpyruvate in the cytosol. L-Phenylalanine:2-oxoglutarate aminotransferase (EC 2.6.1.1, 2.6.1.1, 2.6.1.9, 2.6.1.5, 2.6.1.57, 2.6.1.58, 2.6.1.9), no gene assigned.
- 2-Oxoglutarate + D-Phenylalanine <-> Phenylpyruvate + D-Glutamate in the cytosol. D-Phenylalanine:2-oxoglutarate aminotransferase (EC 2.6.1.21), no gene assigned.
- S-Adenosyl-L-methionine + Caffeoyl-CoA -> S-Adenosyl-homocysteine + H+ + Feruloyl-CoA in the cytosol. S-Adenosyl-L-methionine:caffeoyl-CoA 3-O-methyltransferase (EC 2.1.1.104), no gene assigned.

Subsystem: Phenylalanine metabolism